5-phospho-alpha-D-ribose 1-diphosphate biosynthesis in Methanosphaera stadtmanae DSM 3091

Class: Metabolic intermediate biosynthesis. Proteins placed by automatic annotation (unreviewed entries).

Sub-pathway: 5-phospho-alpha-D-ribose 1-diphosphate from D-ribose 5-phosphate (route I)
Step 1 of 1: ribose-phosphate diphosphokinase (EC 2.7.6.1). Genes: prs (Msp_1229, Q2NEZ6)
  D-ribose 5-phosphate + ATP = 5-phospho-alpha-D-ribose 1-diphosphate + AMP + H(+) [RHEA:15609]
